L-tryptophan biosynthesis in Acidithiobacillus ferrooxidans

Class: Amino-acid biosynthesis. Proteins placed by automatic annotation (unreviewed entries).

Sub-pathway: L-tryptophan from chorismate
Step 1 of 5: anthranilate synthase (EC 4.1.3.27). Genes: trpE (A4H96_15300, A0A179B767), trpE (DN052_12435, A0A2W1KCS2)
  chorismate + L-glutamine = anthranilate + pyruvate + L-glutamate + H(+) [RHEA:21732]
Step 2 of 5: anthranilate phosphoribosyltransferase (EC 2.4.2.18). Genes: trpD (A4H96_15670, A0A179B829), trpD (DN052_12425, A0A2W1K1F1)
  N-(5-phospho-beta-D-ribosyl)anthranilate + diphosphate = 5-phospho-alpha-D-ribose 1-diphosphate + anthranilate [RHEA:11768]
Step 3 of 5: phosphoribosylanthranilate isomerase (EC 5.3.1.24). Genes: trpF (A4H96_03290, A0A179BLX7), trpF (DN052_15450, A0A2W1K063)
  N-(5-phospho-beta-D-ribosyl)anthranilate = 1-(2-carboxyphenylamino)-1-deoxy-D-ribulose 5-phosphate [RHEA:21540]
Step 4 of 5: indole-3-glycerol-phosphate synthase (EC 4.1.1.48). Genes: trpC (A4H96_15675, A0A179B726), trpC (DN052_12420, A0A2W1KD84)
  1-(2-carboxyphenylamino)-1-deoxy-D-ribulose 5-phosphate + H(+) = (1S,2R)-1-C-(indol-3-yl)glycerol 3-phosphate + CO2 + H2O [RHEA:23476]
Step 5 of 5: tryptophan synthase (EC 4.2.1.20). Genes: trpA (A4H96_10815, A0A179BBP4), A4H96_10810 (A0A179BCR5), trpB (DN052_15455, A0A2W1K0K5), trpA (DN052_15460, A0A2W1KKN7)
  (1S,2R)-1-C-(indol-3-yl)glycerol 3-phosphate + L-serine = D-glyceraldehyde 3-phosphate + L-tryptophan + H2O [RHEA:10532]
